MapMan bin: Amino acid metabolism > amino acid degradation > aromatic amino acids
Species: Physcomitrium patens
Database: MapMan bin assignment (MapMan store resource 542)
Identifier: 4.6.8
Parent bin: Amino acid metabolism > amino acid degradation
Child terms with annotated genes: Amino acid metabolism > amino acid degradation > aromatic amino acids > aromatic-amino-acid aminotransferase (1); Amino acid metabolism > amino acid degradation > aromatic amino acids > aromatic amino acid hydroxylase (AAH) (1); Amino acid metabolism > amino acid degradation > aromatic amino acids > aromatic amino acid decarboxylase (4); Amino acid metabolism > amino acid degradation > aromatic amino acids > tyrosine (6)

Amino acid metabolism > amino acid degradation > aromatic amino acids > aromatic-amino-acid aminotransferase (1):
- pp3c20_8270v3.1

Amino acid metabolism > amino acid degradation > aromatic amino acids > aromatic amino acid hydroxylase (AAH) (1):
- pp3c8_13930v3.1

Amino acid metabolism > amino acid degradation > aromatic amino acids > aromatic amino acid decarboxylase (4):
pp3c4_30790v3.1 pp3c4_30870v3.1 pp3s64_90v3.1 pp3c4_30950v3.1

Amino acid metabolism > amino acid degradation > aromatic amino acids > tyrosine (6):
pp3c13_16620v3.1, pp3c4_7990v3.1, pp3c22_9793v3.1, pp3c22_9790v3.1, pp3c1_32920v3.1, pp3c16_940v3.1
